Protein homeostasis > proteolysis > serine-type peptidase activities > S16-class protease (LON)
Coffea canephora, MapMan bin assignment (PLAZA 5.0)

Identifier: 19.4.2.4
Parent bin: Protein homeostasis > proteolysis > serine-type peptidase activities

Genes assigned to this bin (6):
Cc00_g20990, Cc02_g35000, Cc04_g14400, Cc08_g01590, Cc08_g09870, Cc10_g02310
